EMBL GEMs Nocardioides alkalitolerans DSM 16699, a genome-scale metabolic model of Nocardioides alkalitolerans DSM 16699: subsystems with one or two reactions
The model file names no subsystems; reactions are grouped by the subsystem or pathway that their identifiers have in BiGG, VMH, KEGG or MetaCyc, so a group may be only a fragment of its pathway.

Benzoate degradation
- CoA + 3-Oxoadipyl-CoA -> Acetyl-CoA + Succinyl-CoA in the cytosol. 3-oxoadipyl-CoA thiolase (EC 2.3.1.174), encoded by WP_028472339.1 or WP_028474673.1 or WP_028474917.1 or WP_052336499.1.

Urea cycle and metabolism of amino groups
- 4-Aminobutanal + H2O + NADP+ -> 4-Aminobutanoate + 2 H+ + NADPH in the cytosol. 4-Aminobutyraldehyde:NAD+ oxidoreductase (EC 1.2.1.3), encoded by WP_028474616.1.

Aminosugars metabolism
- N-Acetyl-D-glucosamine 6-phosphate <-> N-Acetyl-D-glucosamine 1-phosphate in the cytosol. Phosphoacetylglucosamine mutase (EC 5.4.2.3), encoded by WP_028472502.1.

Propanoate metabolism
- ATP + CoA + Propionate (n-C3:0) -> AMP + Propanoyl-CoA + Diphosphate in the cytosol. Acetyl-CoA synthase (propionate) (EC 6.2.1.17), encoded by WP_028474718.1.
- ATP + Bicarbonate + Propanoyl-CoA -> ADP + H+ + (S)-Methylmalonyl-CoA + Phosphate in the cytosol. Propionyl-CoA carboxylase (EC 6.4.1.3), encoded by (WP_028471679.1 and WP_052337124.1) or (WP_028474532.1 and WP_043642190.1) or (WP_043644331.1 and WP_052337123.1) or (WP_052337123.1 and WP_052337124.1).

Nucleotides
- DAMP + DATP <-> 2 DADP in the cytosol. Adenylate kinase (d form), encoded by WP_028472790.1.
- ATP + H+ + Sulfate -> Adenosine 5'-phosphosulfate + Diphosphate in the cytosol. Sulfate adenylyltransferase (EC 2.7.7.4), encoded by WP_028473857.1 and WP_028473858.1.

Purine synthesis
- Adenosine + GTP -> AMP + GDP + H+ in the cytosol. Adenosine kinase, encoded by WP_028472008.1.
- Adenosine + DGTP -> AMP + DGDP + H+ in the cytosol. Adenosine kinase, encoded by WP_028472008.1.

Thiamine metabolism
- 5-amino-1-(5-phospho-D-ribosyl)imidazole + 2 H+ -> 4-Amino-5-hydroxymethyl-2-methylpyrimidine + Glycolaldehyde + Phosphate in the cytosol. 4 amino 5 hydroxymethyl 2 methylpyrimidine synthetase, encoded by WP_028473391.1.

Coenzymes and prosthetic groups
- 5-amino-1-(5-phospho-D-ribosyl)imidazole + H2O -> 4-Amino-5-hydroxymethyl-2-methylpyrimidine + Glycolaldehyde + 0.5 O2 + Phosphate in the cytosol. 4 amino 5 hydroxymethyl 2 methylpyrimidine synthetase, encoded by WP_028473391.1.

IMP Biosynthesis
- 5-amino-1-(5-phospho-D-ribosyl)imidazole + CO2 <-> 5-amino-1-(5-phospho-D-ribosyl)imidazole-4-carboxylate + H+ in the cytosol. Phosphoribosylaminoimidazole carboxylase (EC 4.1.1.21), encoded by (WP_028471656.1 and WP_052336236.1) or (WP_052336235.1 and WP_052336236.1).

Glycerolipid metabolism
- D-Glyceraldehyde + H+ + NADPH -> Glycerol + NADP+ in the cytosol. Alcohol dehydrogenase  glycerol  NADP (EC 1.1.1.72), encoded by WP_028473122.1 or WP_028474555.1.
- D-Glyceraldehyde + H2O + NAD+ -> (R)-Glycerate + 2 H+ + NADH in the cytosol. D-Glyceraldehyde dehydrogenase (EC 1.2.1.3), encoded by WP_028473261.1 or WP_028474616.1.

Ubiquinone Biosynthesis
- 2-Demethylmenaquinone 8 + S-Adenosyl-L-methionine + H+ -> S-Adenosyl-L-homocysteine + Menaquinol 8 in the cytosol. S-adenosylmethione:2-demthylmenaquinone methyltransferase (menaquinone 8), encoded by WP_028474784.1.

Starch metabolism
- 199 H2O + Amylose (n=300 repeat units, alpha-1,4-glc) -> 100 D-Glucose + 100 Maltose in the extracellular space. Amylose hydrolysis by alpha-1,4-amylase, encoded by WP_028471821.1.

Urea cycle/amino group metabolism
- L-Arginine + H2O -> Ornithine + Urea in the cytosol. Arginase (EC 3.5.3.1), encoded by WP_028474831.1.

Alternate Carbon and Nitrogen source, Amines and Polyamines Metabolism
- Betaine aldehyde + H2O + NADP+ -> Glycine betaine + 2 H+ + NADPH in the cytosol. Betaine-aldehyde dehydrogenase (EC 1.2.1.8), encoded by WP_028473808.1 or WP_043643841.1.

Aromatic Compounds Degradation, Toluene Pathway
- O2 + Catechol -> 2-Hydroxymuconate semialdehyde in the cytosol. Catechol 2 3 dioxygenase (EC 1.13.11.2), encoded by WP_043643744.1.
- H2O + 2-Hydroxymuconate semialdehyde -> Formate + 2 H+ + 2-Oxopent-4-enoate in the cytosol. 2 hydroxymuconic semi aldehyde (EC 3.7.1.9), encoded by WP_084540919.1.

Other Amino Acid Metabolism
- Choline + NAD+ -> Betaine aldehyde + H+ + NADH in the cytosol. Choline dehydrogenase (EC 1.1.1.1), encoded by WP_028474574.1.
- D-Alanine + H2O + O2 -> Hydrogen peroxide + Ammonium + Pyruvate in the cytosol. D amino acid oxidase (EC 1.4.3.3), encoded by WP_052336280.1.

cyanophycin metabolism
- 2 H2O + Cyanophycin (multi-Larginyl-poli [L--aspartic acid]) polimer (n+2) -> L-Arginine + L-Aspartate + Cyanophycin (multi-Larginyl-poli [L--aspartic acid]) polimer (n) in the cytosol. Cyanophycinase, encoded by WP_052336713.1.
- L-Arginine + L-Aspartate + 2 ATP + Cyanophycin (multi-Larginyl-poli [L--aspartic acid]) polimer (n) -> 2 ADP + 2 H+ + 2 Phosphate + Cyanophycin (multi-Larginyl-poli [L--aspartic acid]) polimer (n+2) in the cytosol. Cyanophycin sinthetase, encoded by WP_028472997.1.

Folate biosynthesis
- Dihydroneopterin -> Glycolaldehyde + 2 Amino 4 hydroxy 6 hydroxymethyl 7 8 dihydropteridine in the cytosol. Dihydroneopterin aldolase, encoded by WP_028473973.1 or WP_028473974.1.
- Chorismate + Ammonium -> 4-amino-4-deoxychorismate + H2O in the cytosol. PABB (EC 2.6.1.85), encoded by WP_028474289.1.

UTP/CTP de novo Synthesis
- (S)-Dihydroorotate + Menaquinone 6 <-> Orotate + Menaquinol 6 in the cytosol. DHORD3 (EC 1.3.3.1), encoded by WP_028471595.1.

Phenylacetyl-CoA pathway
- CoA + 2 H2O + 1,2-Dihydroxy-1,2-dihydrophenylacetyl-CoA -> (3S)-3-Hydroxyadipyl-CoA + Acetyl-CoA + H+ + H2 in the cytosol. 1,2-Dihydroxy-1,2-dihydrophenylacetyl-CoA Hydratase/Isomerase/Ketothiolase complex, encoded by WP_028473816.1 and WP_028474673.1 and WP_084541358.1.

Riboflavin metabolism
- GTP + 3 H2O -> Formate + 2 H+ + Diphosphate + 2 5 Diamino 6 hydroxy 4 5 phosphoribosylamino pyrimidine in the cytosol. GTP cyclohydrolase II, encoded by WP_052336546.1 or WP_084540896.1.
- H+ + H2O + 2 5 Diamino 6 hydroxy 4 5 phosphoribosylamino pyrimidine -> 5-Amino-6-(5'-phosphoribosylamino)uracil + Ammonium in the cytosol. Diaminohydroxyphosphoribosylaminopyrimidine deaminase, encoded by WP_052336214.1.

Energy Metabolism
- FADH2 + Menaquinone 8 -> FAD + Menaquinol 8 in the cytosol. Menaquinone:FAD oxidoreductase, encoded by WP_028471817.1 and WP_028471818.1 and WP_084541432.1.
- FADH2 + 2 NAD+ + Ferredoxin (reduced form 4:2) <-> FAD + 2 NADH + Ferredoxin (oxidized form 4:2) in the cytosol. NAD:FAD oxidoreductase, encoded by WP_028471817.1 and WP_028471818.1.

Fatty acid synthesis
- 3 H+ + Malonyl-[acyl-carrier protein] + 2 NADPH + Octadecanoyl-ACP (n-C18:0ACP) -> Acyl carrier protein + CO2 + H2O + 2 NADP+ + Eicosanoyl-ACP (n-C20:0) in the cytosol. Fatty acid biosynthesis (n-C20:0), no gene assigned.

Methane metabolism
- Formate + NAD+ -> CO2 + NADH in the cytosol. Formate dehydrogenase (EC 1.2.1.2), encoded by WP_043643051.1 and WP_084541034.1.

One carbon pool by folate
- 5,6,7,8-Tetrahydrofolate + S Aminomethyldihydrolipoylprotein -> 5,10-Methylenetetrahydrofolate + Ammonium + Dihydrolipolprotein in the cytosol. Glycine cleavage complex (EC 2.1.2.10), encoded by WP_084541306.1.

Galactose metabolism
- H2O + Tryptophanyl-beta-D-glucuronide -> D-Glucuronate + H+ + L-Tryptophan in the cytosol. Beta-glucuronidase (tryptophanyl), no gene assigned.
- L-Tryptophan + UDP-D-glucuronate <-> UDP + Tryptophanyl-beta-D-glucuronide in the cytosol. Glucuronosyltransferase (tryptophanyl), no gene assigned.

Putative Transporters
- D-Glucarate [extracellular space] + H+ [extracellular space] <-> D-Glucarate [cytosol] + H+ [cytosol]. D-glucarate transport via proton symport, reversible, no gene assigned.
- 3-hydroxycinnamic acid [extracellular space] + H+ [extracellular space] <-> 3-hydroxycinnamic acid [cytosol] + H+ [cytosol]. 3-hydroxycinnamic acid transport via proton symport, reversible, no gene assigned.

Glyoxylate and dicarboxylate metabolism
- Glycolate + O2 -> Glyoxylate + Hydrogen peroxide in the cytosol. Glycolate oxidase (EC 1.1.3.15), encoded by WP_028474432.1.
- Glyoxylate + H2O + NAD+ -> 2 H+ + NADH + Oxalate in the cytosol. Glyoxylate oxidase, encoded by WP_028473261.1 or WP_028474616.1.

Glyoxylate Metabolism
- ATP + (R)-Glycerate -> 3-Phospho-D-glycerate + ADP + H+ in the cytosol. Glycerate kinase (EC 2.7.1.31), encoded by WP_028472011.1 or WP_043644353.1 or WP_052337018.1.

Glycogen Metabolism
- 1124 H2O + Glycogen (n=1500 repeat units) (glc alpha 1,4/6 glc) -> 750 D-Glucose + 375 Maltose in the extracellular space. Glycogen hydrolysis by samylases, encoded by WP_028471821.1.

Glutathione metabolism
- 2 Reduced glutathione + Hydrogen peroxide -> Oxidized glutathione + 2 H2O in the cytosol. Glutathione peridoxase (EC 1.11.1.9), encoded by WP_028474459.1 or WP_028474518.1.

Terpenoid backbone biosynthesis
- Hydroxymethylglutaryl CoA -> Acetoacetate + Acetyl-CoA in the cytosol. Hydroxymethylglutaryl-CoA lyase (EC 4.1.3.4), encoded by WP_028474857.1.

Channel-type facilitator
- Potassium [cytosol] + H+ [extracellular space] -> H+ [cytosol] + Potassium [extracellular space]. Potassium transport out via proton antiport, encoded by WP_028474223.1 or WP_028474224.1 or WP_028474225.1 or WP_043644205.1.
- Nitrite [cytosol] -> Nitrite [extracellular space]. Nitrite transport, extracellular, encoded by WP_084541483.1.

Respiratory chain
- D-Lactate + Menaquinone 6 -> Pyruvate + Menaquinol 6 in the cytosol. LDH D1, no gene assigned.

Starch and sucrose metabolism
- H2O + Maltose -> 2 D-Glucose in the cytosol. Alpha glucosidase (EC 3.2.1.20), encoded by WP_028472418.1.
- Maltose + Phosphate -> D-Glucose + Beta D Glucose 1 phosphate in the cytosol. Maltose phosphorylase (EC 2.4.1.8), encoded by WP_043642418.1.

Photosynthesis
- H+ + NADPH + 0.5 O2 -> H2O + NADP+ in the cytosol. Mehler reaction (EC 1.6.3.2), encoded by WP_028472845.1.

Inositol phosphate metabolism
- D-Glucose 6-phosphate -> 1D-myo-Inositol 1-phosphate in the cytosol. Myo Inositol 1 phosphate synthase (EC 5.5.1.4), encoded by WP_028474380.1 or WP_052336381.1.

1 2 Propanediol Catabolism
- CoA + NAD+ + Propanal <-> H+ + NADH + Propanoyl-CoA in the cytosol. Methylmalonate-semialdehyde dehydrogenase (propanol) (EC 1.2.1.87), no gene assigned.

Sugar Metabolism
- Maltoheptaose -> Maltooligosyltrehalose in the cytosol. MOTS, encoded by WP_043644649.1.
- H2O + Maltooligosyltrehalose -> Maltopentaose + Trehalose in the cytosol. MOTH, encoded by WP_028474137.1.

Nicotinate and nicotinamide metabolism
- H+ + Nicotinate + 5-Phospho-alpha-D-ribose 1-diphosphate -> Nicotinate D-ribonucleotide + Diphosphate in the cytosol. NAPRTase (EC 2.4.2.11), encoded by WP_028472303.1.

Purine metabolism
- ATP + IDP -> ADP + ITP in the cytosol. Nucleoside diphosphate kinase  ATPIDP (EC 2.7.4.6), encoded by WP_028472215.1.

Other
- H+ + Ammonia <-> Ammonium in the cytosol. Ammomnium proton dissociation, spontaneous (no gene).

Biomass and maintenance functions
- ATP + H2O -> ADP + H+ + Phosphate in the cytosol. Nucleoside-triphosphatase (ATP) (EC 3.6.4.9), encoded by WP_028471935.1 or WP_028473107.1 or WP_028474154.1.
- ATP + H2O -> ADP + H+ + Phosphate in the cytosol. ATP maintenance requirement (EC 3.6.1.15, 3.6.1.3, 3.6.1.5), spontaneous (no gene).

Gluconeogenesis
- H+ + Pyruvate + Lipoamide -> CO2 + S-Acetyldihydrolipoamide in the cytosol. Pyruvate dehydrogenase (lipoamide) (EC 1.2.4.1), encoded by WP_043641855.1 or (WP_028474269.1 and WP_084541405.1).
- CoA + S-Acetyldihydrolipoamide <-> Acetyl-CoA + Dihydrolipoamide in the cytosol. Pyruvate dehydrogenase (dihydrolipoamide) reversible (EC 2.3.1.12), encoded by WP_028474004.1.

Phenylalanine metabolism
- H2 + O2 + Phenylacetyl-CoA -> 1,2-Dihydroxy-1,2-dihydrophenylacetyl-CoA in the cytosol. Phenylacetyl-CoA oxygenase/reductase, encoded by WP_028474882.1 and WP_028474885.1 and WP_043644462.1 and WP_052337349.1 and WP_084541543.1.

Respiration
- ATP + Diphosphate -> ADP + Inorganic triphosphate in the cytosol. Polyphosphate kinase, encoded by WP_084541288.1 or WP_084541509.1.
- ATP + Phosphate -> ADP + Diphosphate in the cytosol. Polyphosphate kinase, encoded by WP_084541288.1.

CoA Biosynthesis
- D-4'-Phosphopantothenate + ATP + L-Cysteine -> N-((R)-4-Phosphopantothenoyl)-L-cysteine + AMP + H+ + Diphosphate in the cytosol. 4'-Phosphopantothenate:L-cysteine ligase (EC 6.3.2.5), encoded by WP_043641824.1.

Vitamin B6 metabolism
- O2 + Pyridoxine -> Hydrogen peroxide + Pyridoxal in the cytosol. Pyridoxine oxidase (EC 1.4.3.5), encoded by WP_052336504.1.

Pyridoxine Metabolism
- 2 Hydrogen peroxide + Pyridoxamine -> 2 H2O + Ammonium + 0.5 O2 + Pyridoxal in the cytosol. Pyridoxal oxidase (EC 1.4.3.5), encoded by WP_052336504.1.

Raffinose Metabolism
- H2O + Raffinose -> D-Fructose + Melibiose in the cytosol. Raffinose hydrolyzing enzyme (EC 3.2.1.26), encoded by WP_028473541.1.

Secondary transporters
- H+ [extracellular space] + D-Sorbitol [extracellular space] -> H+ [cytosol] + D-Sorbitol [cytosol]. D sorbitol transport in via proton symport, no gene assigned.

Cofactor Metabolism
- Isochorismate + Succinic semialdehyde -> 2-Succinyl-6-hydroxy-2,4-cyclohexadiene-1-carboxylate + Pyruvate in the cytosol. SHCHCS, encoded by WP_052337234.1.
- Fe2+ + Sirohydrochlorin 2 -> 2 H+ + Siroheme in the cytosol. SHCHF2, encoded by WP_084541194.1.

Oxidoreduction of electron transfer metabolites
- H+ + NADPH + Succinyl-CoA <-> CoA + NADP+ + Succinic semialdehyde in the cytosol. Succinyl-coA reductase (NADPH) (EC 1.2.1.76), encoded by WP_052337160.1.

SUC transport
- ATP [cytosol] + H2O [cytosol] + Sucrose [extracellular space] -> ADP [cytosol] + H+ [cytosol] + Phosphate [cytosol] + Sucrose [cytosol]. Sucrose transport in via ABC transport, no gene assigned.

Sulfur Cysteine and methionine metabolism
- 8 H+ + Sulfite + 6 Reduced ferredoxin -> 3 H2O + Hydrogen sulfide + 6 Oxidized ferredoxin in the cytosol. Ferredoxin-sulfite reductase (EC 1.8.7.1), no gene assigned.

Lipopolysaccharide biosynthesis
- DTDP-L-rhamnose + NADP+ <-> DTDP-4-dehydro-6-deoxy-L-mannose + H+ + NADPH in the cytosol. DTDP-4-dehydrorhamnose reductase (EC 1.1.1.133), encoded by WP_028473869.1.

Cofactor and Prosthetic Group Metabolism
- Hydrogen peroxide + Reduced thioredoxin -> 2 H2O + Oxidized thioredoxin in the cytosol. Hydrogen peroxide reductase (thioredoxin) (EC 1.11.1.16), encoded by WP_028474518.1 or (WP_028472280.1 and WP_028472821.1) or (WP_028472280.1 and WP_028474387.1) or (WP_028472280.1 and WP_084541515.1).

Tryptophan metabolism
- 2-Oxoglutarate + L-Tryptophan <-> L-Glutamate + Indolepyruvate in the cytosol. Tryptophan transaminase (EC 2.6.1.27), encoded by WP_028472154.1 or WP_028472479.1 or WP_028474898.1.

Xylan Metabolism
- H2O + Xylan (12 backbone units, 3 glcur side chain) -> Xylan (4 backbone units, 1 glcur side chain) + Xylan (8 backbone units, 2 glcur side chain) in the extracellular space. Xylanase (endo-acting) (extracellular), encoded by WP_052336780.1.
- H2O + Xylan (8 backbone units, 2 glcur side chain) -> 2 Xylan (4 backbone units, 1 glcur side chain) in the extracellular space. Xylanase (endo-acting) (extracellular), encoded by WP_052336780.1.